Menaquinone biosynthesis in Chitinophaga niastensis

Class: Quinol/quinone metabolism. Proteins placed by automatic annotation (unreviewed entries).

Sub-pathway: menaquinol from 1,4-dihydroxy-2-naphthoate
Step 2 of 2: demethylmenaquinone methyltransferase (EC 2.1.1.163). Genes: menG (CLV51_1011362, A0A2P8HUW5)
  a 2-demethylmenaquinol + S-adenosyl-L-methionine = a menaquinol + S-adenosyl-L-homocysteine + H(+) [RHEA:42640]

Not placed at a step:
Member: futalosine hydrolase (EC 3.2.2.26). Genes: mqnB (CLV51_1011477, A0A2P8HV72)
  futalosine + H2O = dehypoxanthine futalosine + hypoxanthine [RHEA:25904]
Member: aminodeoxyfutalosine synthase (EC 2.5.1.120). Genes: mqnE (CLV51_105307, A0A2P8HFG4)
  3-[(1-carboxyvinyl)-oxy]benzoate + S-adenosyl-L-methionine + H2O = 6-amino-6-deoxyfutalosine + hydrogencarbonate + L-methionine + H(+) [RHEA:33075]
Member: 5,8-dihydroxy-2-naphthoate synthase (EC 4.1.99.29). Genes: mqnD (CLV51_1011476, A0A2P8HV79)
  cyclic dehypoxanthinylfutalosinate = 1,4-dihydroxy-6-naphthoate + dihydroxyacetone [RHEA:33087]
Member: chorismate dehydratase (EC 4.2.1.151). Genes: mqnA (CLV51_108125, A0A2P8HB23)
  chorismate = 3-[(1-carboxyvinyl)-oxy]benzoate + H2O [RHEA:40051]
